# Multi-process regulation > phosphatidylinositol and inositol phosphate system > biosynthesis > phosphatidylinositol kinase activities > phosphatidylinositol 4-kinase activities

Organism: Setaria italica
Source: MapMan bin assignment (PLAZA 5.0)

Multi-process regulation > phosphatidylinositol and inositol phosphate system > biosynthesis > phosphatidylinositol kinase activities > phosphatidylinositol 4-kinase activities > phosphatidylinositol 4-kinase (PI4K-alpha) (1):
Seita.9G119700

Multi-process regulation > phosphatidylinositol and inositol phosphate system > biosynthesis > phosphatidylinositol kinase activities > phosphatidylinositol 4-kinase activities > phosphatidylinositol 4-kinase (PI4K-beta) (1):
- Seita.8G100700

Multi-process regulation > phosphatidylinositol and inositol phosphate system > biosynthesis > phosphatidylinositol kinase activities > phosphatidylinositol 4-kinase activities > phosphatidylinositol 4-kinase (PI4K-gamma) (9):
Seita.2G241800, Seita.3G043200, Seita.3G031200, Seita.6G191800, Seita.4G159700, Seita.4G124500, Seita.5G046500, Seita.3G123900, Seita.1G130600

Identifier: 27.5.1.4.2
Parent bin: Multi-process regulation > phosphatidylinositol and inositol phosphate system > biosynthesis > phosphatidylinositol kinase activities
Child terms with annotated genes: Multi-process regulation > phosphatidylinositol and inositol phosphate system > biosynthesis > phosphatidylinositol kinase activities > phosphatidylinositol 4-kinase activities > phosphatidylinositol 4-kinase (PI4K-alpha) (1); Multi-process regulation > phosphatidylinositol and inositol phosphate system > biosynthesis > phosphatidylinositol kinase activities > phosphatidylinositol 4-kinase activities > phosphatidylinositol 4-kinase (PI4K-beta) (1); Multi-process regulation > phosphatidylinositol and inositol phosphate system > biosynthesis > phosphatidylinositol kinase activities > phosphatidylinositol 4-kinase activities > phosphatidylinositol 4-kinase (PI4K-gamma) (9)
